Organism: Davidia involucrata
Source: MapMan bin assignment (PLAZA 5.0)

Genes assigned to this bin (1):
- Dinv35026

MapMan bin: External stimuli response > pathogen > effector-triggered immunity (ETI) network > EDS1-PAD4/SAG101 signalling heterodimers > component SAG101
Identifier: 26.9.2.4.3
Parent bin: External stimuli response > pathogen > effector-triggered immunity (ETI) network > EDS1-PAD4/SAG101 signalling heterodimers
